Purine metabolism in Lelliottia amnigena
Subsystem of Lelliottia_amnigena_S13_bc13_testmultiplegenomes (TheMEMOLab/SalmonMicrobialGenomeAtlas_SMGA), a genome-scale metabolic model of Lelliottia amnigena. It holds 81 reactions and 84 genes.
The model file names no subsystems; reactions are grouped by the subsystem or pathway that their identifiers have in BiGG, VMH, KEGG or MetaCyc, so a group may be only a fragment of its pathway.

- ATP + H2O -> 2 H+ + Diphosphate + AMP in the cytosol. ATP diphosphohydrolase diphosphate forming (EC 3.6.1.8), encoded by Lelliottia_amnigena_S13_bc13__testmultiplegenomes.RAST.CDS.4963 or (Lelliottia_amnigena_S13_bc13__testmultiplegenomes.RAST.CDS.2301 or Lelliottia_amnigena_S13_bc13__testmultiplegenomes.RAST.CDS.2302).
- ATP -> H+ + Diphosphate + CAMP in the cytosol. ATP diphosphate lyase cyclizing 3 5 cyclic AMP forming (EC 4.6.1.1), encoded by Lelliottia_amnigena_S13_bc13__testmultiplegenomes.RAST.CDS.4073 or Lelliottia_amnigena_S13_bc13__testmultiplegenomes.RAST.CDS.4072.
- H2O + CAMP <-> H+ + AMP in the cytosol. adenosine 3 5 phosphate 5 nucleotidohydrolase (EC 3.1.4.17, 3.1.4.53), encoded by Lelliottia_amnigena_S13_bc13__testmultiplegenomes.RAST.CDS.4693.
- H2O + P1,P4-Bis(5'-adenosyl) tetraphosphate -> 2 ADP in the cytosol. P1 P4 bis5 adenosyl tetraphosphate nucleotidebisphosphohydrolase (EC 3.6.1.41), encoded by Lelliottia_amnigena_S13_bc13__testmultiplegenomes.RAST.CDS.3165.
- ATP + H+ + AMP <-> 2 ADP in the cytosol. ATP AMP phosphotransferase (EC 2.7.4.3), encoded by Lelliottia_amnigena_S13_bc13__testmultiplegenomes.RAST.CDS.2791.
- H2O + 2 H+ + Urea -> CO2 + 2 Ammonium in the cytosol. Urea amidohydrolase (EC 3.5.1.5), encoded by ((Lelliottia_amnigena_S13_bc13__testmultiplegenomes.RAST.CDS.4664 or Lelliottia_amnigena_S13_bc13__testmultiplegenomes.RAST.CDS.4665) and Lelliottia_amnigena_S13_bc13__testmultiplegenomes.RAST.CDS.4663 and Lelliottia_amnigena_S13_bc13__testmultiplegenomes.RAST.CDS.4662 and Lelliottia_amnigena_S13_bc13__testmultiplegenomes.RAST.CDS.4669) or (Lelliottia_amnigena_S13_bc13__testmultiplegenomes.RAST.CDS.4666 and Lelliottia_amnigena_S13_bc13__testmultiplegenomes.RAST.CDS.4667 and Lelliottia_amnigena_S13_bc13__testmultiplegenomes.RAST.CDS.4668).
- ATP + CO2 + Ammonium <-> 2 H+ + ADP + Carbamoyl phosphate in the cytosol. ATP carbamate phosphotransferase (EC 2.7.2.2), encoded by Lelliottia_amnigena_S13_bc13__testmultiplegenomes.RAST.CDS.3342.
- H2O + AMP <-> Adenine + Alpha-D-Ribose 5-phosphate in the cytosol. AMP phosphoribohydrolase (EC 3.2.2.4), encoded by Lelliottia_amnigena_S13_bc13__testmultiplegenomes.RAST.CDS.536 or Lelliottia_amnigena_S13_bc13__testmultiplegenomes.RAST.CDS.535.
- Adenine + 5-Phospho-alpha-D-ribose 1-diphosphate -> H+ + Diphosphate + AMP in the cytosol. AMP diphosphate phospho D ribosyltransferase (EC 2.4.2.7, 2.4.2.8), encoded by Lelliottia_amnigena_S13_bc13__testmultiplegenomes.RAST.CDS.2797.
- Phosphate + Adenosine <-> Adenine + Alpha-D-Ribose 1-phosphate in the cytosol. Adenosine phosphate alpha D ribosyltransferase (EC 2.4.2.1), encoded by Lelliottia_amnigena_S13_bc13__testmultiplegenomes.RAST.CDS.3227.
- Phosphate + Deoxyadenosine <-> Adenine + 2-Deoxy-D-ribose 1-phosphate in the cytosol. Deoxyadenosine orthophosphate ribosyltransferase (EC 2.4.2.1), encoded by Lelliottia_amnigena_S13_bc13__testmultiplegenomes.RAST.CDS.3227.
- Phosphate + Deoxyguanosine <-> Guanine + 2-Deoxy-D-ribose 1-phosphate in the cytosol. Deoxyguanosine orthophosphate ribosyltransferase (EC 2.4.2.1, 2.4.2.4), encoded by Lelliottia_amnigena_S13_bc13__testmultiplegenomes.RAST.CDS.3227.
- Phosphate + Deoxyinosine <-> Hypoxanthine + 2-Deoxy-D-ribose 1-phosphate in the cytosol. Deoxyinosine orthophosphate ribosyltransferase (EC 2.4.2.1, 2.4.2.4), encoded by Lelliottia_amnigena_S13_bc13__testmultiplegenomes.RAST.CDS.3227.
- 5-Phospho-alpha-D-ribose 1-diphosphate + Hypoxanthine -> H+ + Diphosphate + IMP in the cytosol. IMP diphosphate phospho D ribosyltransferase (EC 2.4.2.8), encoded by Lelliottia_amnigena_S13_bc13__testmultiplegenomes.RAST.CDS.3078.
- H2O + IMP -> Phosphate + Inosine in the cytosol. Inosine 5 monophosphate phosphohydrolase (EC 3.1.3.5, 3.1.3.99), encoded by (Lelliottia_amnigena_S13_bc13__testmultiplegenomes.RAST.CDS.4990 or Lelliottia_amnigena_S13_bc13__testmultiplegenomes.RAST.CDS.4989) or (Lelliottia_amnigena_S13_bc13__testmultiplegenomes.RAST.CDS.2331 or Lelliottia_amnigena_S13_bc13__testmultiplegenomes.RAST.CDS.2330 or Lelliottia_amnigena_S13_bc13__testmultiplegenomes.RAST.CDS.2786) or (Lelliottia_amnigena_S13_bc13__testmultiplegenomes.RAST.CDS.4989 or Lelliottia_amnigena_S13_bc13__testmultiplegenomes.RAST.CDS.103 or Lelliottia_amnigena_S13_bc13__testmultiplegenomes.RAST.CDS.4049 or Lelliottia_amnigena_S13_bc13__testmultiplegenomes.RAST.CDS.4990).
- ATP + Inosine -> H+ + ADP + IMP in the cytosol. ATP inosine 5 phosphotransferase (EC 2.7.1.73), encoded by Lelliottia_amnigena_S13_bc13__testmultiplegenomes.RAST.CDS.2789.
- H2O + IMP <-> 5-Formamido-1-(5-phospho-D-ribosyl)imidazole-4-carboxamide in the cytosol. IMP 1 2 hydrolase decyclizing (EC 2.1.2.3, 3.5.4.10), encoded by Lelliottia_amnigena_S13_bc13__testmultiplegenomes.RAST.CDS.3598.
- 10-Formyltetrahydrofolate + 5-Amino-1-(5-Phospho-D-ribosyl)imidazole-4-carboxamide <-> 5,6,7,8-Tetrahydrofolate + 5-Formamido-1-(5-phospho-D-ribosyl)imidazole-4-carboxamide in the cytosol. 10 Formyltetrahydrofolate 5 phosphoribosyl 5 amino 4 imidazolecarboxamide formyltransferase (EC 2.1.2.3), encoded by Lelliottia_amnigena_S13_bc13__testmultiplegenomes.RAST.CDS.3598.
- 10-Formyltetrahydrofolate + N1-(5-Phospho-D-ribosyl)glycinamide <-> H+ + 5,6,7,8-Tetrahydrofolate + N2-Formyl-N1-(5-phospho-D-ribosyl)glycinamide in the cytosol. 10 Formyltetrahydrofolate 5 phosphoribosylglycinamide formyltransferase (EC 2.1.2.2), encoded by Lelliottia_amnigena_S13_bc13__testmultiplegenomes.RAST.CDS.105.
- ATP + H2O + L-Glutamine + N2-Formyl-N1-(5-phospho-D-ribosyl)glycinamide -> H+ + ADP + Phosphate + L-Glutamate + 2-(Formamido)-N1-(5-phospho-D-ribosyl)acetamidine in the cytosol. 5 Phosphoribosylformylglycinamide L glutamine amido ligase ADP forming (EC 6.3.5.3), encoded by (Lelliottia_amnigena_S13_bc13__testmultiplegenomes.RAST.CDS.47 or Lelliottia_amnigena_S13_bc13__testmultiplegenomes.RAST.CDS.46) and (Lelliottia_amnigena_S13_bc13__testmultiplegenomes.RAST.CDS.47 or Lelliottia_amnigena_S13_bc13__testmultiplegenomes.RAST.CDS.46).
- ATP + 2-(Formamido)-N1-(5-phospho-D-ribosyl)acetamidine -> H+ + ADP + Phosphate + 5-amino-1-(5-phospho-D-ribosyl)imidazole in the cytosol. 2 Formamido N1 5 phosphoribosylacetamidine cyclo ligase ADP forming (EC 6.3.3.1), encoded by Lelliottia_amnigena_S13_bc13__testmultiplegenomes.RAST.CDS.106 or Lelliottia_amnigena_S13_bc13__testmultiplegenomes.RAST.CDS.107.
- ATP + Bicarbonate + 5-amino-1-(5-phospho-D-ribosyl)imidazole -> H+ + ADP + Phosphate + 5-phosphoribosyl-5-carboxyaminoimidazole in the cytosol. 5 amino 1 5 phospho D ribosylimidazole carbon dioxide ligase ADP forming (EC 6.3.4.18), encoded by Lelliottia_amnigena_S13_bc13__testmultiplegenomes.RAST.CDS.2767.
- 5-phosphoribosyl-5-carboxyaminoimidazole <-> 5-amino-1-(5-phospho-D-ribosyl)imidazole-4-carboxylate in the cytosol. 5 carboxyamino 1 5 phospho D ribosylimidazole carboxymutase (EC 5.4.99.18), encoded by Lelliottia_amnigena_S13_bc13__testmultiplegenomes.RAST.CDS.2766.
- ATP + L-Aspartate + 5-amino-1-(5-phospho-D-ribosyl)imidazole-4-carboxylate -> H+ + ADP + Phosphate + (S)-2-[5-Amino-1-(5-phospho-D-ribosyl)imidazole-4-carboxamido]succinate in the cytosol. 1 5 Phosphoribosyl 5 amino 4 carboxyimidazole L aspartate ligase ADP forming (EC 6.3.2.6), encoded by Lelliottia_amnigena_S13_bc13__testmultiplegenomes.RAST.CDS.125.
- (S)-2-[5-Amino-1-(5-phospho-D-ribosyl)imidazole-4-carboxamido]succinate <-> H+ + Fumarate + 5-Amino-1-(5-Phospho-D-ribosyl)imidazole-4-carboxamide in the cytosol. 1 5 Phosphoribosyl 5 amino 4 N succinocarboxamide imidazole AMP lyase (EC 4.3.2.2), encoded by Lelliottia_amnigena_S13_bc13__testmultiplegenomes.RAST.CDS.2030 or Lelliottia_amnigena_S13_bc13__testmultiplegenomes.RAST.CDS.2029.
- H+ + Diphosphate + 5-Amino-1-(5-Phospho-D-ribosyl)imidazole-4-carboxamide <-> 5-Phospho-alpha-D-ribose 1-diphosphate + 5a4icamide in the cytosol. 1 5 Phosphoribosyl 5 amino 4 imidazolecarboxamide pyrophosphate phosphoribosyltransferase (EC 2.4.2.7), encoded by Lelliottia_amnigena_S13_bc13__testmultiplegenomes.RAST.CDS.2797.
- H2O + L-Glutamine + 5-Phospho-alpha-D-ribose 1-diphosphate -> H+ + Diphosphate + L-Glutamate + 5-Phospho-beta-D-ribosylamine in the cytosol. 5 phosphoribosylamine diphosphate phospho alpha D ribosyltransferase glutamate amidating (EC 2.4.2.14), encoded by Lelliottia_amnigena_S13_bc13__testmultiplegenomes.RAST.CDS.224 or Lelliottia_amnigena_S13_bc13__testmultiplegenomes.RAST.CDS.225.
- ATP + Glycine + 5-Phospho-beta-D-ribosylamine -> H+ + ADP + Phosphate + N1-(5-Phospho-D-ribosyl)glycinamide in the cytosol. 5 Phospho D ribosylamine glycine ligase ADP forming (EC 6.3.4.13), encoded by Lelliottia_amnigena_S13_bc13__testmultiplegenomes.RAST.CDS.3599.
- 5-Phospho-alpha-D-ribose 1-diphosphate + Guanine -> H+ + Diphosphate + GMP in the cytosol. GMP diphosphate 5 phospho alpha D ribosyltransferase (EC 2.4.2.22, 2.4.2.7, 2.4.2.8), encoded by Lelliottia_amnigena_S13_bc13__testmultiplegenomes.RAST.CDS.3078 or Lelliottia_amnigena_S13_bc13__testmultiplegenomes.RAST.CDS.2974.
- ATP + H+ + GMP <-> ADP + GDP in the cytosol. ATP GMP phosphotransferase (EC 2.7.4.8), encoded by Lelliottia_amnigena_S13_bc13__testmultiplegenomes.RAST.CDS.3742.
- 2 H+ + NADPH + GMP -> Ammonium + NADP+ + IMP in the cytosol. inosine 5 phosphate NADP plus oxidoreductase aminating (EC 1.6.6.8, 1.7.1.7), encoded by Lelliottia_amnigena_S13_bc13__testmultiplegenomes.RAST.CDS.3105.
- H2O + NAD+ + IMP <-> H+ + NADH + Xanthosine 5'-phosphate in the cytosol. IMP NAD plus oxidoreductase (EC 1.1.1.205), encoded by Lelliottia_amnigena_S13_bc13__testmultiplegenomes.RAST.CDS.93.
- ATP + H2O + L-Glutamine + Xanthosine 5'-phosphate -> 3 H+ + Diphosphate + AMP + L-Glutamate + GMP in the cytosol. Xanthosine 5 phosphate L glutamine amido ligase AMP forming (EC 6.3.5.2), encoded by Lelliottia_amnigena_S13_bc13__testmultiplegenomes.RAST.CDS.94 or Lelliottia_amnigena_S13_bc13__testmultiplegenomes.RAST.CDS.94.
- H2O + GMP -> Phosphate + Guanosine in the cytosol. Guanosine 5 monophosphate phosphohydrolase (EC 3.1.3.5), encoded by (Lelliottia_amnigena_S13_bc13__testmultiplegenomes.RAST.CDS.4989 or Lelliottia_amnigena_S13_bc13__testmultiplegenomes.RAST.CDS.4990) or (Lelliottia_amnigena_S13_bc13__testmultiplegenomes.RAST.CDS.2331 or Lelliottia_amnigena_S13_bc13__testmultiplegenomes.RAST.CDS.2786 or Lelliottia_amnigena_S13_bc13__testmultiplegenomes.RAST.CDS.2330) or (Lelliottia_amnigena_S13_bc13__testmultiplegenomes.RAST.CDS.4049 or Lelliottia_amnigena_S13_bc13__testmultiplegenomes.RAST.CDS.103 or Lelliottia_amnigena_S13_bc13__testmultiplegenomes.RAST.CDS.4989 or Lelliottia_amnigena_S13_bc13__testmultiplegenomes.RAST.CDS.4990).
- ATP + Guanosine -> H+ + ADP + GMP in the cytosol. ATP guanosine 5 phosphotransferase (EC 2.7.1.73), encoded by Lelliottia_amnigena_S13_bc13__testmultiplegenomes.RAST.CDS.2789.
- Phosphate + Guanosine <-> Alpha-D-Ribose 1-phosphate + Guanine in the cytosol. guanosine phosphate alpha D ribosyltransferase (EC 2.4.2.1, 2.4.2.15), encoded by Lelliottia_amnigena_S13_bc13__testmultiplegenomes.RAST.CDS.3227.
- H2O + H+ + Guanine -> Ammonium + Xanthine in the cytosol. Guanine aminohydrolase (EC 3.5.4.3), encoded by Lelliottia_amnigena_S13_bc13__testmultiplegenomes.RAST.CDS.4164.
- 5-Phospho-alpha-D-ribose 1-diphosphate + Xanthine -> H+ + Diphosphate + Xanthosine 5'-phosphate in the cytosol. XMP pyrophosphate phosphoribosyltransferase (EC 2.4.2.22, 2.4.2.8), encoded by Lelliottia_amnigena_S13_bc13__testmultiplegenomes.RAST.CDS.2974.
- H2O + Xanthosine 5'-phosphate -> Phosphate + Xanthosine in the cytosol. Xanthosine 5 phosphate phosphohydrolase (EC 3.1.3.5), encoded by (Lelliottia_amnigena_S13_bc13__testmultiplegenomes.RAST.CDS.4989 or Lelliottia_amnigena_S13_bc13__testmultiplegenomes.RAST.CDS.4990) or (Lelliottia_amnigena_S13_bc13__testmultiplegenomes.RAST.CDS.2331 or Lelliottia_amnigena_S13_bc13__testmultiplegenomes.RAST.CDS.2786 or Lelliottia_amnigena_S13_bc13__testmultiplegenomes.RAST.CDS.2330) or (Lelliottia_amnigena_S13_bc13__testmultiplegenomes.RAST.CDS.4990 or Lelliottia_amnigena_S13_bc13__testmultiplegenomes.RAST.CDS.4049 or Lelliottia_amnigena_S13_bc13__testmultiplegenomes.RAST.CDS.103 or Lelliottia_amnigena_S13_bc13__testmultiplegenomes.RAST.CDS.4989).
- Phosphate + Xanthosine <-> Alpha-D-Ribose 1-phosphate + Xanthine in the cytosol. Xanthosine orthophosphate ribosyltransferase (EC 2.4.2.-, 2.4.2.1), encoded by Lelliottia_amnigena_S13_bc13__testmultiplegenomes.RAST.CDS.3227.
- Phosphate + Inosine <-> Alpha-D-Ribose 1-phosphate + Hypoxanthine in the cytosol. inosine phosphate alpha D ribosyltransferase (EC 2.4.2.1, 2.4.2.15), encoded by Lelliottia_amnigena_S13_bc13__testmultiplegenomes.RAST.CDS.3227.
- GTP + L-Aspartate + IMP -> 2 H+ + Phosphate + GDP + N6-(1,2-Dicarboxyethyl)-AMP in the cytosol. IMP L aspartate ligase GDP forming (EC 6.3.4.4), encoded by Lelliottia_amnigena_S13_bc13__testmultiplegenomes.RAST.CDS.3442.
- N6-(1,2-Dicarboxyethyl)-AMP <-> AMP + Fumarate in the cytosol. N6 1 2 dicarboxyethylAMP AMP lyase fumarate forming (EC 4.3.2.2), encoded by (Lelliottia_amnigena_S13_bc13__testmultiplegenomes.RAST.CDS.2030 or Lelliottia_amnigena_S13_bc13__testmultiplegenomes.RAST.CDS.2029) or (Lelliottia_amnigena_S13_bc13__testmultiplegenomes.RAST.CDS.2029 or Lelliottia_amnigena_S13_bc13__testmultiplegenomes.RAST.CDS.2030).
- H2O + AMP -> Phosphate + Adenosine in the cytosol. Adenosine 5 monophosphate phosphohydrolase (EC 3.1.3.5), encoded by (Lelliottia_amnigena_S13_bc13__testmultiplegenomes.RAST.CDS.2571 or Lelliottia_amnigena_S13_bc13__testmultiplegenomes.RAST.CDS.2572) or Lelliottia_amnigena_S13_bc13__testmultiplegenomes.RAST.CDS.4280 or (Lelliottia_amnigena_S13_bc13__testmultiplegenomes.RAST.CDS.4990 or Lelliottia_amnigena_S13_bc13__testmultiplegenomes.RAST.CDS.4989) or (Lelliottia_amnigena_S13_bc13__testmultiplegenomes.RAST.CDS.2331 or Lelliottia_amnigena_S13_bc13__testmultiplegenomes.RAST.CDS.2330 or Lelliottia_amnigena_S13_bc13__testmultiplegenomes.RAST.CDS.2786).
- H2O + H+ + Adenosine -> Ammonium + Inosine in the cytosol. Adenosine aminohydrolase (EC 3.5.4.4), encoded by Lelliottia_amnigena_S13_bc13__testmultiplegenomes.RAST.CDS.1778 or Lelliottia_amnigena_S13_bc13__testmultiplegenomes.RAST.CDS.1777 or Lelliottia_amnigena_S13_bc13__testmultiplegenomes.RAST.CDS.1776.
- H2O + GDP -> 2 H+ + Phosphate + GMP in the cytosol. GDP phosphohydrolase (EC 3.6.1.42, 3.6.1.5, 3.6.1.6), encoded by Lelliottia_amnigena_S13_bc13__testmultiplegenomes.RAST.CDS.3709.
- ATP + GDP <-> ADP + GTP in the cytosol. ATP GDP phosphotransferase (EC 2.7.4.6), encoded by Lelliottia_amnigena_S13_bc13__testmultiplegenomes.RAST.CDS.82 or Lelliottia_amnigena_S13_bc13__testmultiplegenomes.RAST.CDS.83.
- H2O + GTP -> H+ + Phosphate + GDP in the cytosol. GTP phosphohydrolase (EC 3.6.1.15, 3.6.1.5, 3.6.5.1), encoded by Lelliottia_amnigena_S13_bc13__testmultiplegenomes.RAST.CDS.3456.
- H2O + GTP -> 2 H+ + Diphosphate + GMP in the cytosol. GTP diphosphohydrolase diphosphate forming (EC 3.6.1.19, 3.6.1.8), encoded by Lelliottia_amnigena_S13_bc13__testmultiplegenomes.RAST.CDS.4963.
- ATP + GTP -> 2 H+ + AMP + Guanosine 3'-diphosphate 5'-triphosphate in the cytosol. ATP GTP 3 diphosphotransferase (EC 2.7.6.5), encoded by (Lelliottia_amnigena_S13_bc13__testmultiplegenomes.RAST.CDS.4961 or Lelliottia_amnigena_S13_bc13__testmultiplegenomes.RAST.CDS.4962) or Lelliottia_amnigena_S13_bc13__testmultiplegenomes.RAST.CDS.3744.
- H2O + Guanosine 3'-diphosphate 5'-triphosphate -> H+ + Phosphate + Guanosine 3',5'-bis(diphosphate) in the cytosol. guanosine 3 diphosphate 5 triphosphate 5 phosphohydrolase (EC 3.6.1.11, 3.6.1.40), encoded by Lelliottia_amnigena_S13_bc13__testmultiplegenomes.RAST.CDS.4049.
- H2O + Guanosine 3',5'-bis(diphosphate) -> Diphosphate + GDP in the cytosol. guanosine 3 5 bisdiphosphate 3 diphosphohydrolase (EC 3.1.7.2), encoded by Lelliottia_amnigena_S13_bc13__testmultiplegenomes.RAST.CDS.3744.
- Pyruvate + GTP -> H+ + Phosphoenolpyruvate + GDP in the cytosol. GTP pyruvate 2 O phosphotransferase (EC 2.7.1.40), encoded by Lelliottia_amnigena_S13_bc13__testmultiplegenomes.RAST.CDS.800 or Lelliottia_amnigena_S13_bc13__testmultiplegenomes.RAST.CDS.1850.
- Pyruvate + DATP <-> H+ + Phosphoenolpyruvate + DADP in the cytosol. dATP pyruvate 2 O phosphotransferase (EC 2.7.1.40), encoded by Lelliottia_amnigena_S13_bc13__testmultiplegenomes.RAST.CDS.1850 or Lelliottia_amnigena_S13_bc13__testmultiplegenomes.RAST.CDS.800.
- ATP + DADP <-> ADP + DATP in the cytosol. ATP dADP phosphotransferase (EC 2.7.4.6), encoded by Lelliottia_amnigena_S13_bc13__testmultiplegenomes.RAST.CDS.82 or Lelliottia_amnigena_S13_bc13__testmultiplegenomes.RAST.CDS.83.
- ATP + H+ + DAMP <-> ADP + DADP in the cytosol. ATP dAMP phosphotransferase (EC 2.7.4.11, 2.7.4.3), encoded by Lelliottia_amnigena_S13_bc13__testmultiplegenomes.RAST.CDS.2791.
- Pyruvate + DGTP <-> H+ + Phosphoenolpyruvate + DGDP in the cytosol. dGTP pyruvate 2 O phosphotransferase (EC 2.7.1.40), encoded by Lelliottia_amnigena_S13_bc13__testmultiplegenomes.RAST.CDS.1850 or Lelliottia_amnigena_S13_bc13__testmultiplegenomes.RAST.CDS.800.
- ATP + DGDP <-> ADP + DGTP in the cytosol. ATP dGDP phosphotransferase (EC 2.7.4.6), encoded by Lelliottia_amnigena_S13_bc13__testmultiplegenomes.RAST.CDS.83 or Lelliottia_amnigena_S13_bc13__testmultiplegenomes.RAST.CDS.82.
- H2O + DGTP -> 2 H+ + Diphosphate + DGMP in the cytosol. 2 Deoxyguanosine 5 triphosphate diphosphohydrolase (EC 3.6.1.-, 3.6.1.19), encoded by Lelliottia_amnigena_S13_bc13__testmultiplegenomes.RAST.CDS.4963.
- H2O + DGMP -> Phosphate + Deoxyguanosine in the cytosol. 2 Deoxyguanosine 5 monophosphate phosphohydrolase (EC 3.1.3.5), encoded by (Lelliottia_amnigena_S13_bc13__testmultiplegenomes.RAST.CDS.4990 or Lelliottia_amnigena_S13_bc13__testmultiplegenomes.RAST.CDS.103 or Lelliottia_amnigena_S13_bc13__testmultiplegenomes.RAST.CDS.4049 or Lelliottia_amnigena_S13_bc13__testmultiplegenomes.RAST.CDS.4989) or (Lelliottia_amnigena_S13_bc13__testmultiplegenomes.RAST.CDS.4989 or Lelliottia_amnigena_S13_bc13__testmultiplegenomes.RAST.CDS.4990) or (Lelliottia_amnigena_S13_bc13__testmultiplegenomes.RAST.CDS.2786 or Lelliottia_amnigena_S13_bc13__testmultiplegenomes.RAST.CDS.2330 or Lelliottia_amnigena_S13_bc13__testmultiplegenomes.RAST.CDS.2331).
- H2O + DGTP <-> Inorganic triphosphate + Deoxyguanosine in the cytosol. dGTP triphosphohydrolase (EC 3.1.5.1), encoded by Lelliottia_amnigena_S13_bc13__testmultiplegenomes.RAST.CDS.3049.
- ATP + H+ + DGMP <-> ADP + DGDP in the cytosol. ATP dGMP phosphotransferase (EC 2.7.4.12, 2.7.4.8), encoded by Lelliottia_amnigena_S13_bc13__testmultiplegenomes.RAST.CDS.3742.
- ATP + Sulfate <-> Diphosphate + Adenosine 5'-phosphosulfate in the cytosol. ATP sulfate adenylyltransferase (EC 2.7.7.4), encoded by Lelliottia_amnigena_S13_bc13__testmultiplegenomes.RAST.CDS.4980 or Lelliottia_amnigena_S13_bc13__testmultiplegenomes.RAST.CDS.4981.
- ATP + Adenosine 5'-phosphosulfate -> H+ + ADP + 3'-Phosphoadenylyl sulfate in the cytosol. ATP adenylylsulfate 3 phosphotransferase (EC 2.7.1.25), encoded by Lelliottia_amnigena_S13_bc13__testmultiplegenomes.RAST.CDS.4982.
- H2O + ADPribose -> 2 H+ + AMP + Alpha-D-Ribose 5-phosphate in the cytosol. ADP ribose ribophosphohydrolase (EC 3.6.1.-, 3.6.1.13, 3.6.1.21), encoded by Lelliottia_amnigena_S13_bc13__testmultiplegenomes.RAST.CDS.4691 or Lelliottia_amnigena_S13_bc13__testmultiplegenomes.RAST.CDS.4690.
- H2O + DAMP -> Phosphate + Deoxyadenosine in the cytosol. 2 Deoxyadenosine 5 monophosphate phosphohydrolase (EC 3.1.3.5), encoded by (Lelliottia_amnigena_S13_bc13__testmultiplegenomes.RAST.CDS.2786 or Lelliottia_amnigena_S13_bc13__testmultiplegenomes.RAST.CDS.2330 or Lelliottia_amnigena_S13_bc13__testmultiplegenomes.RAST.CDS.2331) or (Lelliottia_amnigena_S13_bc13__testmultiplegenomes.RAST.CDS.4989 or Lelliottia_amnigena_S13_bc13__testmultiplegenomes.RAST.CDS.4990) or (Lelliottia_amnigena_S13_bc13__testmultiplegenomes.RAST.CDS.4989 or Lelliottia_amnigena_S13_bc13__testmultiplegenomes.RAST.CDS.103 or Lelliottia_amnigena_S13_bc13__testmultiplegenomes.RAST.CDS.4049 or Lelliottia_amnigena_S13_bc13__testmultiplegenomes.RAST.CDS.4990).
- H2O + H+ + Deoxyadenosine -> Ammonium + Deoxyinosine in the cytosol. Deoxyadenosine aminohydrolase (EC 3.5.4.4), encoded by Lelliottia_amnigena_S13_bc13__testmultiplegenomes.RAST.CDS.1776 or Lelliottia_amnigena_S13_bc13__testmultiplegenomes.RAST.CDS.1777 or Lelliottia_amnigena_S13_bc13__testmultiplegenomes.RAST.CDS.1778.
- H2O + XTP -> 2 H+ + Diphosphate + Xanthosine 5'-phosphate in the cytosol. XTP pyrophosphohydrolase (EC 3.6.1.-, 3.6.1.19, 3.6.1.66), encoded by Lelliottia_amnigena_S13_bc13__testmultiplegenomes.RAST.CDS.4818.
- ATP + DIDP; 2'-deoxyinosine-5'-diphosphate(3-) <-> ADP + DITP(4-) in the cytosol. ATP dIDP phosphotransferase (EC 2.7.4.6), encoded by Lelliottia_amnigena_S13_bc13__testmultiplegenomes.RAST.CDS.83 or Lelliottia_amnigena_S13_bc13__testmultiplegenomes.RAST.CDS.82.
- H2O + DITP(4-) -> 2 H+ + Diphosphate + DIMP C10H12N4O7P in the cytosol. 2 Deoxyinosine 5 triphosphate pyrophosphohydrolase (EC 3.6.1.-, 3.6.1.19), encoded by Lelliottia_amnigena_S13_bc13__testmultiplegenomes.RAST.CDS.4818.
- H2O + 2',3'-Cyclic AMP -> H+ + 3 AMP in the cytosol. 2 3 Cyclic AMP 3 nucleotidohydrolase (EC 3.1.4.16), encoded by Lelliottia_amnigena_S13_bc13__testmultiplegenomes.RAST.CDS.3407 or Lelliottia_amnigena_S13_bc13__testmultiplegenomes.RAST.CDS.3406 or Lelliottia_amnigena_S13_bc13__testmultiplegenomes.RAST.CDS.3405.
- H2O + 2',3'-Cyclic GMP -> H+ + Guanosine 3 phosphate in the cytosol. 2 3 Cyclic GMP 3 nucleotidohydrolase (EC 3.1.4.16), encoded by Lelliottia_amnigena_S13_bc13__testmultiplegenomes.RAST.CDS.3405 or Lelliottia_amnigena_S13_bc13__testmultiplegenomes.RAST.CDS.3407 or Lelliottia_amnigena_S13_bc13__testmultiplegenomes.RAST.CDS.3406.
- H2O + 5-Hydroxyisourate -> H+ + 5hxudidzcba in the cytosol. 5 hydroxyisourate amidohydrolase (EC 3.5.2.17), encoded by Lelliottia_amnigena_S13_bc13__testmultiplegenomes.RAST.CDS.3780.
- 5hxudidzcba -> CO2 + alltn_R in the cytosol. R06605, encoded by unknown gene.
- ADP + Reduced thioredoxin -> H2O + DADP + Oxidized thioredoxin in the cytosol. 2 Deoxyadenosine 5 diphosphate oxidized thioredoxin 2 oxidoreductase (EC 1.17.4.1), encoded by (Lelliottia_amnigena_S13_bc13__testmultiplegenomes.RAST.CDS.5060 and Lelliottia_amnigena_S13_bc13__testmultiplegenomes.RAST.CDS.5061) or Lelliottia_amnigena_S13_bc13__testmultiplegenomes.RAST.CDS.295 or Lelliottia_amnigena_S13_bc13__testmultiplegenomes.RAST.CDS.296.
- ATP + Reduced thioredoxin -> H2O + DATP + Oxidized thioredoxin in the cytosol. 2 Deoxyadenosine 5 triphosphate oxydized thioredoxin 2 oxidoreductase (EC 1.17.4.2), encoded by Lelliottia_amnigena_S13_bc13__testmultiplegenomes.RAST.CDS.3362.
- GDP + Reduced thioredoxin -> H2O + DGDP + Oxidized thioredoxin in the cytosol. 2 Deoxyguanosine 5 diphosphate oxidized thioredoxin 2 oxidoreductase (EC 1.17.4.1), encoded by (Lelliottia_amnigena_S13_bc13__testmultiplegenomes.RAST.CDS.5060 and Lelliottia_amnigena_S13_bc13__testmultiplegenomes.RAST.CDS.5061) or Lelliottia_amnigena_S13_bc13__testmultiplegenomes.RAST.CDS.4051 or Lelliottia_amnigena_S13_bc13__testmultiplegenomes.RAST.CDS.295 or Lelliottia_amnigena_S13_bc13__testmultiplegenomes.RAST.CDS.296.
- GTP + Reduced thioredoxin -> H2O + DGTP + Oxidized thioredoxin in the cytosol. 2 Deoxyguanosine 5 triphosphate oxydized thioredoxin 2 oxidoreductase (EC 1.17.4.2), encoded by Lelliottia_amnigena_S13_bc13__testmultiplegenomes.RAST.CDS.3362.
- H2O + ITP -> H+ + Phosphate + IDP in the cytosol. ITP phosphohydrolase (EC 3.6.1.-, 3.6.1.15, 3.6.1.5), encoded by Lelliottia_amnigena_S13_bc13__testmultiplegenomes.RAST.CDS.3214.
- ATP + IDP <-> ADP + ITP in the cytosol. ATP IDP phosphotransferase (EC 2.7.4.6), encoded by Lelliottia_amnigena_S13_bc13__testmultiplegenomes.RAST.CDS.83 or Lelliottia_amnigena_S13_bc13__testmultiplegenomes.RAST.CDS.82.
- H2O + ITP -> 2 H+ + Diphosphate + IMP in the cytosol. Inosine 5 triphosphate pyrophosphohydrolase (EC 3.6.1.-, 3.6.1.19, 3.6.1.8), encoded by Lelliottia_amnigena_S13_bc13__testmultiplegenomes.RAST.CDS.4818.